Organism: Mycolicibacterium rhodesiae NBB3. Proteins placed by automatic annotation (unreviewed entries).

Member: phosphoenolpyruvate guanylyltransferase (EC 2.7.7.105). Genes: fbiD (MycrhN_5891, G8RQ90)
  phosphoenolpyruvate + GTP + H(+) = enolpyruvoyl-2-diphospho-5'-guanosine + diphosphate [RHEA:30519]

Pathway: coenzyme F420 biosynthesis (cofactor biosynthesis) in Mycolicibacterium rhodesiae NBB3.
